Citrate cycle (TCA cycle) - Kosakonia pseudosacchari
KEGG pathway kpse00020
Organism: Kosakonia pseudosacchari (Prokaryotes > Bacteria > Enterobacteria > Kosakonia)
Derived from the reference map by orthology, which does not show that the pathway is active here.
Class: Metabolism > Carbohydrate metabolism

The citrate cycle (TCA cycle, Krebs cycle) is an important aerobic pathway for the final steps of the oxidation of carbohydrates and fatty acids. The cycle starts with acetyl-CoA, the activated form of acetate, derived from glycolysis and pyruvate oxidation for carbohydrates and from beta oxidation of fatty acids. The two-carbon acetyl group in acetyl-CoA is transferred to the four-carbon compound of oxaloacetate to form the six-carbon compound of citrate. In a series of reactions two carbons in citrate are oxidized to CO2 and the reaction pathway supplies NADH for use in the oxidative phosphorylation and other metabolic processes. The pathway also supplies important precursor metabolites including 2-oxoglutarate. At the end of the cycle the remaining four-carbon part is transformed back to oxaloacetate. According to the genome sequence data, many organisms seem to lack genes for the full cycle, but contain genes for specific segments.

## Citrate cycle (TCA cycle, Krebs cycle) (module M00009, complete in this genome)
Step 1: Acetyl-CoA + Oxaloacetate <=> Citrate. Citrate + CoA <=> Acetyl-CoA + H2O + Oxaloacetate (R00351, EC 2.3.3.1). Catalysed by citrate synthase: IP581_06695.
Step 2: Citrate <=> Isocitrate. Citrate <=> cis-Aconitate + H2O (R01325, EC 4.2.1.3). Catalysed by aconitate hydratase: acnA (IP581_12155); aconitate hydratase 2 / 2-methylisocitrate dehydratase: acnB (IP581_03885). Then: Isocitrate <=> cis-Aconitate + H2O (R01900, EC 4.2.1.3). Catalysed by aconitate hydratase: acnA; aconitate hydratase 2 / 2-methylisocitrate dehydratase: acnB. Alternatively: Citrate <=> Isocitrate (R01324, EC 4.2.1.3). Catalysed by aconitate hydratase: acnA; aconitate hydratase 2 / 2-methylisocitrate dehydratase: acnB.
Step 3: Isocitrate => 2-Oxoglutarate. Isocitrate + NADP+ <=> Oxalosuccinate + NADPH + H+ (R01899, EC 1.1.1.42). Catalysed by isocitrate dehydrogenase: icd (IP581_09170), IP581_09505. Then: Oxalosuccinate <=> 2-Oxoglutarate + CO2 (R00268, EC 1.1.1.42). Catalysed by isocitrate dehydrogenase: icd, IP581_09505. Alternatively: Isocitrate + NADP+ <=> 2-Oxoglutarate + CO2 + NADPH + H+ (R00267, EC 1.1.1.42). Catalysed by isocitrate dehydrogenase: icd, IP581_09505.
Step 4: 2-Oxoglutarate + Enzyme N6-(lipoyl)lysine => [Dihydrolipoyllysine-residue succinyltransferase] S-succinyldihydrolipoyllysine. 2-Oxoglutarate + Thiamin diphosphate <=> 3-Carboxy-1-hydroxypropyl-ThPP + CO2 (R00621, EC 1.2.4.2). Catalysed by 2-oxoglutarate dehydrogenase E1 component: sucA (IP581_06720). Then: 3-Carboxy-1-hydroxypropyl-ThPP + Enzyme N6-(lipoyl)lysine <=> [Dihydrolipoyllysine-residue succinyltransferase] S-succinyldihydrolipoyllysine + Thiamin diphosphate (R03316, EC 1.2.4.2). Catalysed by 2-oxoglutarate dehydrogenase E1 component: sucA. Alternatively: 2-Oxoglutarate + Enzyme N6-(lipoyl)lysine <=> [Dihydrolipoyllysine-residue succinyltransferase] S-succinyldihydrolipoyllysine + CO2 (R01700, EC 1.2.4.2). Catalysed by 2-oxoglutarate dehydrogenase E1 component: sucA.
Step 5: [Dihydrolipoyllysine-residue succinyltransferase] S-succinyldihydrolipoyllysine <=> Succinyl-CoA + Enzyme N6-(dihydrolipoyl)lysine. Succinyl-CoA + Enzyme N6-(dihydrolipoyl)lysine <=> CoA + [Dihydrolipoyllysine-residue succinyltransferase] S-succinyldihydrolipoyllysine (R02570, EC 2.3.1.61). Catalysed by 2-oxoglutarate dehydrogenase E2 component (dihydrolipoamide succinyltransferase): odhB (IP581_06725).
Step 6: Enzyme N6-(dihydrolipoyl)lysine <=> Enzyme N6-(lipoyl)lysine. Enzyme N6-(dihydrolipoyl)lysine + NAD+ <=> Enzyme N6-(lipoyl)lysine + NADH + H+ (R07618, EC 1.8.1.4). Catalysed by dihydrolipoyl dehydrogenase: lpdA (IP581_03870).
Step 7: Succinyl-CoA <=> Succinate. ATP + Succinate + CoA <=> ADP + Orthophosphate + Succinyl-CoA (R00405, EC 6.2.1.5). Catalysed by succinyl-CoA synthetase alpha subunit: sucD (IP581_06735); succinyl-CoA synthetase beta subunit: sucC (IP581_06730).
Step 8: Succinate <=> Fumarate. Quinone + Succinate <=> Hydroquinone + Fumarate (R02164, EC 1.3.5.1). Catalysed by succinate dehydrogenase flavoprotein subunit: sdhA (IP581_06710); succinate dehydrogenase iron-sulfur subunit: IP581_06715; succinate dehydrogenase cytochrome b subunit: sdhC (IP581_06700); succinate dehydrogenase membrane anchor subunit: sdhD (IP581_06705); succinate dehydrogenase flavoprotein subunit: frdA (IP581_02055); succinate dehydrogenase iron-sulfur subunit: IP581_02050; succinate dehydrogenase subunit C: frdC (IP581_02045); succinate dehydrogenase subunit D: frdD (IP581_02040).
Step 9: Fumarate <=> (S)-Malate. (S)-Malate <=> Fumarate + H2O (R01082, EC 4.2.1.2). Catalysed by fumarate hydratase D: fumD (IP581_09900); fumarate hydratase, class I: IP581_10355, IP581_12980; fumarate hydratase, class II: fumC (IP581_10360).
Step 10: (S)-Malate => Oxaloacetate. (S)-Malate + NAD+ <=> Oxaloacetate + NADH + H+ (R00342, EC 1.1.1.37). Catalysed by malate dehydrogenase: mdh (IP581_20765). Alternatively: (S)-Malate + Quinone <=> Oxaloacetate + Hydroquinone (R00361, EC 1.1.5.4). Catalysed by malate dehydrogenase (quinone): mqo (IP581_15380), mqo (IP581_12945).

## Pyruvate oxidation, pyruvate => acetyl-CoA (module M00307, complete in this genome)
Step 1: Pyruvate + Thiamin diphosphate => 2-(alpha-Hydroxyethyl)thiamine diphosphate. Pyruvate + Thiamin diphosphate <=> 2-(alpha-Hydroxyethyl)thiamine diphosphate + CO2 (R00014, EC 1.2.4.1). Catalysed by pyruvate dehydrogenase E1 component: aceE (IP581_03860).
Step 2: 2-(alpha-Hydroxyethyl)thiamine diphosphate + Enzyme N6-(lipoyl)lysine <=> [Dihydrolipoyllysine-residue acetyltransferase] S-acetyldihydrolipoyllysine + Thiamin diphosphate (R03270, EC 1.2.4.1). Catalysed by pyruvate dehydrogenase E1 component: aceE.
Step 3: [Dihydrolipoyllysine-residue acetyltransferase] S-acetyldihydrolipoyllysine <=> Acetyl-CoA + Enzyme N6-(dihydrolipoyl)lysine. Acetyl-CoA + Enzyme N6-(dihydrolipoyl)lysine <=> CoA + [Dihydrolipoyllysine-residue acetyltransferase] S-acetyldihydrolipoyllysine (R02569, EC 2.3.1.12). Catalysed by pyruvate dehydrogenase E2 component (dihydrolipoyllysine-residue acetyltransferase): aceF (IP581_03865).
* Alternative to steps 1-3: Pyruvate => Acetyl-CoA. Pyruvate + CoA + NAD+ <=> Acetyl-CoA + CO2 + NADH + H+ (R00209, EC 1.2.1.104). Catalysed by pyruvate dehydrogenase E1 component: aceE; dihydrolipoyl dehydrogenase: lpdA; pyruvate dehydrogenase E2 component (dihydrolipoyllysine-residue acetyltransferase): aceF. Alternatively: 2 Reduced ferredoxin + Acetyl-CoA + CO2 + 2 H+ <=> 2 Oxidized ferredoxin + Pyruvate + CoA (R01196, EC 1.2.7.1). Catalysed by pyruvate-ferredoxin/flavodoxin oxidoreductase: nifJ (IP581_10930), nifJ (IP581_11930). Alternatively: Pyruvate + CoA + Oxidized flavodoxin <=> Acetyl-CoA + CO2 + Reduced flavodoxin (R10866, EC 1.2.8.1). Catalysed by pyruvate-ferredoxin/flavodoxin oxidoreductase: nifJ.
Step 4: Enzyme N6-(dihydrolipoyl)lysine <=> Enzyme N6-(lipoyl)lysine. Reaction R07618 (lpdA), as in step 6 of module M00009.

## Further reactions
* Oxaloacetate => Phosphoenolpyruvate. ATP + Oxaloacetate <=> ADP + Phosphoenolpyruvate + CO2 (R00341, EC 4.1.1.49). Catalysed by phosphoenolpyruvate carboxykinase (ATP): pckA (IP581_21525).

## Compounds on the reference map, across all species
Pyruvate; Acetyl-CoA; 2-Oxoglutarate; Oxaloacetate; Succinate; Thiamin diphosphate; Phosphoenolpyruvate; Succinyl-CoA; Fumarate; (S)-Malate; Citrate; Isocitrate; cis-Aconitate; 2-(alpha-Hydroxyethyl)thiamine diphosphate; Oxalosuccinate; 3-Carboxy-1-hydroxypropyl-ThPP; Enzyme N6-(lipoyl)lysine; Enzyme N6-(dihydrolipoyl)lysine; [Dihydrolipoyllysine-residue succinyltransferase] S-succinyldihydrolipoyllysine; [Dihydrolipoyllysine-residue acetyltransferase] S-acetyldihydrolipoyllysine

## Modules complete in this genome
* Citrate cycle, first carbon oxidation, oxaloacetate => 2-oxoglutarate (M00010)
* Citrate cycle, second carbon oxidation, 2-oxoglutarate => oxaloacetate (M00011)
* Gluconeogenesis, oxaloacetate => fructose-6P (M00003)
* Citrate cycle (TCA cycle, Krebs cycle) (M00009)
* Pyruvate oxidation, pyruvate => acetyl-CoA (M00307)

## Related pathways
* Glycolysis / Gluconeogenesis; Ascorbate and aldarate metabolism; Fatty acid biosynthesis; Fatty acid degradation; Oxidative phosphorylation; Arginine biosynthesis; Alanine, aspartate and glutamate metabolism; Valine, leucine and isoleucine degradation; Tyrosine metabolism; D-Amino acid metabolism; Glyoxylate and dicarboxylate metabolism
